# Purine metabolism - Rhodovulum sp. P5
KEGG pathway rhc00230
Organism: Rhodovulum sp. P5 (Prokaryotes > Bacteria > Alphaproteobacteria > Rhodovulum)
Projected from a reference pathway through KEGG orthologs, so not all of it need apply to this organism.
Class: Metabolism > Nucleotide metabolism

De novo purine biosynthesis, PRPP + glutamine => IMP (module M00048, complete in this genome)
Step 1: 5-Phospho-alpha-D-ribose 1-diphosphate + L-Glutamine => 5-Phosphoribosylamine. 5-Phosphoribosylamine + Diphosphate + L-Glutamate <=> L-Glutamine + 5-Phospho-alpha-D-ribose 1-diphosphate + H2O (R01072, EC 2.4.2.14). Catalysed by amidophosphoribosyltransferase: RGUI_1850.
Step 2: 5-Phosphoribosylamine => 5'-Phosphoribosylglycinamide. ATP + 5-Phosphoribosylamine + Glycine <=> ADP + Orthophosphate + 5'-Phosphoribosylglycinamide (R04144, EC 6.3.4.13). Catalysed by phosphoribosylamine---glycine ligase: RGUI_1198.
Step 3: 5'-Phosphoribosylglycinamide => 5'-Phosphoribosyl-N-formylglycinamide. 10-Formyltetrahydrofolate + 5'-Phosphoribosylglycinamide <=> Tetrahydrofolate + 5'-Phosphoribosyl-N-formylglycinamide (R04325, EC 2.1.2.2). Catalysed by phosphoribosylglycinamide formyltransferase 1: RGUI_3481.
Step 4: 5'-Phosphoribosyl-N-formylglycinamide => 2-(Formamido)-N1-(5'-phosphoribosyl)acetamidine. ATP + 5'-Phosphoribosyl-N-formylglycinamide + L-Glutamine + H2O <=> ADP + Orthophosphate + 2-(Formamido)-N1-(5'-phosphoribosyl)acetamidine + L-Glutamate (R04463, EC 6.3.5.3). Catalysed by phosphoribosylformylglycinamidine synthase subunit PurS: RGUI_3475; phosphoribosylformylglycinamidine synthase subunit PurQ / glutaminase: RGUI_3477; phosphoribosylformylglycinamidine synthase subunit PurL: RGUI_4081.
Step 5: 2-(Formamido)-N1-(5'-phosphoribosyl)acetamidine => Aminoimidazole ribotide. ATP + 2-(Formamido)-N1-(5'-phosphoribosyl)acetamidine <=> ADP + Orthophosphate + Aminoimidazole ribotide (R04208, EC 6.3.3.1). Catalysed by phosphoribosylformylglycinamidine cyclo-ligase: RGUI_3480.
Step 6: Aminoimidazole ribotide => 5-Carboxyamino-1-(5-phospho-D-ribosyl)imidazole. ATP + Aminoimidazole ribotide + HCO3- <=> ADP + Orthophosphate + 5-Carboxyamino-1-(5-phospho-D-ribosyl)imidazole (R07404, EC 6.3.4.18). Catalysed by 5-(carboxyamino)imidazole ribonucleotide synthase: RGUI_2137.
Step 7: 5-Carboxyamino-1-(5-phospho-D-ribosyl)imidazole <=> 1-(5-Phospho-D-ribosyl)-5-amino-4-imidazolecarboxylate (R07405, EC 5.4.99.18). Catalysed by 5-(carboxyamino)imidazole ribonucleotide mutase: RGUI_2135, RGUI_2136.
Step 8: 1-(5-Phospho-D-ribosyl)-5-amino-4-imidazolecarboxylate <=> 1-(5'-Phosphoribosyl)-5-amino-4-(N-succinocarboxamide)-imidazole. ATP + 1-(5-Phospho-D-ribosyl)-5-amino-4-imidazolecarboxylate + L-Aspartate <=> ADP + Orthophosphate + 1-(5'-Phosphoribosyl)-5-amino-4-(N-succinocarboxamide)-imidazole (R04591, EC 6.3.2.6). Catalysed by phosphoribosylaminoimidazole-succinocarboxamide synthase: RGUI_3474.
Step 9: 1-(5'-Phosphoribosyl)-5-amino-4-(N-succinocarboxamide)-imidazole <=> 1-(5'-Phosphoribosyl)-5-amino-4-imidazolecarboxamide. 1-(5'-Phosphoribosyl)-5-amino-4-(N-succinocarboxamide)-imidazole <=> Fumarate + 1-(5'-Phosphoribosyl)-5-amino-4-imidazolecarboxamide (R04559, EC 4.3.2.2). Catalysed by adenylosuccinate lyase: RGUI_0340.
Step 10: 1-(5'-Phosphoribosyl)-5-amino-4-imidazolecarboxamide => 1-(5'-Phosphoribosyl)-5-formamido-4-imidazolecarboxamide. 10-Formyltetrahydrofolate + 1-(5'-Phosphoribosyl)-5-amino-4-imidazolecarboxamide <=> Tetrahydrofolate + 1-(5'-Phosphoribosyl)-5-formamido-4-imidazolecarboxamide (R04560, EC 2.1.2.3). Catalysed by phosphoribosylaminoimidazolecarboxamide formyltransferase / IMP cyclohydrolase: RGUI_2326.
Step 11: 1-(5'-Phosphoribosyl)-5-formamido-4-imidazolecarboxamide <=> IMP. IMP + H2O <=> 1-(5'-Phosphoribosyl)-5-formamido-4-imidazolecarboxamide (R01127, EC 3.5.4.10). Catalysed by phosphoribosylaminoimidazolecarboxamide formyltransferase / IMP cyclohydrolase: RGUI_2326.

Adenine ribonucleotide degradation, AMP => Urate (module M00958, complete in this genome)
Step 1: AMP => IMP. Reaction R00181. No gene is listed for this step.
Step 2: IMP => Inosine. IMP + H2O <=> Inosine + Orthophosphate (R01126, EC 3.1.3.5). Catalysed by 5'/3'-nucleotidase: RGUI_1853; 5'-nucleotidase / UDP-sugar diphosphatase: RGUI_0726.
Step 3: From the substrate of step 1: AMP => Adenosine. AMP + H2O <=> Adenosine + Orthophosphate (R00183, EC 3.1.3.5). Catalysed by 5'/3'-nucleotidase: RGUI_1853; 5'-nucleotidase / UDP-sugar diphosphatase: RGUI_0726.
Step 4: Adenosine => Inosine. Adenosine + H2O <=> Inosine + Ammonia (R01560, EC 3.5.4.4). Catalysed by adenosine deaminase: RGUI_0928; purine-nucleoside/S-methyl-5'-thioadenosine phosphorylase / adenosine deaminase: RGUI_4027.
Step 5: Inosine <=> Hypoxanthine. Inosine + Orthophosphate <=> Hypoxanthine + alpha-D-Ribose 1-phosphate (R01863, EC 2.4.2.1). Catalysed by purine-nucleoside phosphorylase: RGUI_0612; purine-nucleoside/S-methyl-5'-thioadenosine phosphorylase / adenosine deaminase: RGUI_4027.
Step 6: Hypoxanthine => Xanthine. Hypoxanthine + NAD+ + H2O <=> Xanthine + NADH + H+ (R01768, EC 1.17.1.4). Catalysed by xanthine dehydrogenase small subunit: RGUI_3415; xanthine dehydrogenase large subunit: RGUI_3416.
Step 7: Xanthine => Urate. Xanthine + NAD+ + H2O <=> Urate + NADH + H+ (R02103, EC 1.17.1.4). Catalysed by xanthine dehydrogenase small subunit: RGUI_3415; xanthine dehydrogenase large subunit: RGUI_3416.

Guanine ribonucleotide biosynthesis, IMP => GDP,GTP (module M00050, complete in this genome)
Step 1: IMP => Xanthosine 5'-phosphate. IMP + NAD+ + H2O <=> Xanthosine 5'-phosphate + NADH + H+ (R01130, EC 1.1.1.205). Catalysed by IMP dehydrogenase: RGUI_3531.
Step 2: Xanthosine 5'-phosphate => GMP. ATP + Xanthosine 5'-phosphate + Ammonia <=> AMP + Diphosphate + GMP (R01230, EC 6.3.5.2). Catalysed by GMP synthase (glutamine-hydrolysing): RGUI_0131, RGUI_4039. Alternatively: ATP + Xanthosine 5'-phosphate + L-Glutamine + H2O <=> AMP + Diphosphate + GMP + L-Glutamate (R01231, EC 6.3.5.2). Catalysed by GMP synthase (glutamine-hydrolysing): RGUI_0131, RGUI_4039.
Step 3: GMP <=> GDP. ATP + GMP <=> ADP + GDP (R00332, EC 2.7.4.8). Catalysed by guanylate kinase: RGUI_0295.
Step 4: GDP <=> GTP. ATP + GDP <=> ADP + GTP (R00330, EC 2.7.4.6). Catalysed by nucleoside-diphosphate kinase: RGUI_1501.

Adenine ribonucleotide biosynthesis, IMP => ADP,ATP (module M00049, complete in this genome)
Step 1: IMP => N6-(1,2-Dicarboxyethyl)-AMP. GTP + IMP + L-Aspartate <=> GDP + Orthophosphate + N6-(1,2-Dicarboxyethyl)-AMP (R01135, EC 6.3.4.4). Catalysed by adenylosuccinate synthase: RGUI_1221, RGUI_2796.
Step 2: N6-(1,2-Dicarboxyethyl)-AMP => AMP. N6-(1,2-Dicarboxyethyl)-AMP <=> Fumarate + AMP (R01083, EC 4.3.2.2). Catalysed by adenylosuccinate lyase: RGUI_0340.
Step 3: AMP <=> ADP. ATP + AMP <=> 2 ADP (R00127, EC 2.7.4.3). Catalysed by adenylate kinase: RGUI_1363.
Step 4: ADP <=> ATP. ATP + NDP <=> ADP + Nucleoside triphosphate (R00331, EC 2.7.4.6). Catalysed by nucleoside-diphosphate kinase: RGUI_1501.

Deoxyribonucleotide biosynthesis, ADP/GDP/CDP/UDP => dATP/dGTP/dCTP/dUTP (module M00053, partly present)
Step 1: ADP => dADP. dADP + Thioredoxin disulfide + H2O <=> Thioredoxin + ADP (R02017, EC 1.17.4.1). Catalysed by ribonucleoside-diphosphate reductase alpha chain: RGUI_1486, RGUI_1600.
Step 2: dADP <=> dATP. ATP + dADP <=> ADP + dATP (R01137, EC 2.7.4.6). Catalysed by nucleoside-diphosphate kinase: RGUI_1501.
Step 3: New starting compound: GDP => dGDP. dGDP + Thioredoxin disulfide + H2O <=> GDP + Thioredoxin (R02019, EC 1.17.4.1). Catalysed by ribonucleoside-diphosphate reductase alpha chain: RGUI_1486, RGUI_1600.
Step 4: dGDP <=> dGTP. ATP + dGDP <=> ADP + dGTP (R01857, EC 2.7.4.6). Catalysed by nucleoside-diphosphate kinase: RGUI_1501.
Step 5: New starting compound: CDP => dCDP. dCDP + Thioredoxin disulfide + H2O <=> Thioredoxin + CDP (R02024, EC 1.17.4.1). Catalysed by ribonucleoside-diphosphate reductase alpha chain: RGUI_1486, RGUI_1600.
Step 6: dCDP => dCTP. ATP + dCDP <=> ADP + dCTP (R02326, EC 2.7.4.6). Catalysed by nucleoside-diphosphate kinase: RGUI_1501.
Step 7: New starting compound: UDP => dUDP. dUDP + Thioredoxin disulfide + H2O <=> Thioredoxin + UDP (R02018, EC 1.17.4.1). Catalysed by ribonucleoside-diphosphate reductase alpha chain: RGUI_1486, RGUI_1600.
Step 8: dUDP => dUTP. ATP + dUDP <=> ADP + dUTP (R02331, EC 2.7.4.6). Catalysed by nucleoside-diphosphate kinase: RGUI_1501.

Guanine ribonucleotide degradation, GMP => Urate (module M00959, partly present)
Step 1: GMP => Guanosine. GMP + H2O <=> Guanosine + Orthophosphate (R01227, EC 3.1.3.5). Catalysed by 5'/3'-nucleotidase: RGUI_1853; 5'-nucleotidase / UDP-sugar diphosphatase: RGUI_0726.
Step 2: Guanosine <=> Guanine. Guanosine + Orthophosphate <=> Guanine + alpha-D-Ribose 1-phosphate (R02147, EC 2.4.2.1). Catalysed by purine-nucleoside phosphorylase: RGUI_0612; purine-nucleoside/S-methyl-5'-thioadenosine phosphorylase / adenosine deaminase: RGUI_4027.
Step 3: Guanine => Xanthine. Reaction R01676. No gene is listed for this step.
Step 4: Xanthine => Urate. Reaction R02103 (RGUI_3415, RGUI_3416), as in step 7 of module M00958.

Further reactions
5-Hydroxyisourate => 5-Hydroxy-2-oxo-4-ureido-2,5-dihydro-1H-imidazole-5-carboxylate. 5-Hydroxyisourate + H2O <=> 5-Hydroxy-2-oxo-4-ureido-2,5-dihydro-1H-imidazole-5-carboxylate (R06601, EC 3.5.2.17). Catalysed by 5-hydroxyisourate hydrolase: RGUI_3391.
(S)-Allantoin <=> Allantoate. (S)-Allantoin + H2O <=> Allantoate (R02425, EC 3.5.2.5). Catalysed by allantoinase: RGUI_3392.
D-Ribose 5-phosphate => 5-Phospho-alpha-D-ribose 1-diphosphate. ATP + D-Ribose 5-phosphate <=> AMP + 5-Phospho-alpha-D-ribose 1-diphosphate (R01049, EC 2.7.6.1). Catalysed by ribose-phosphate pyrophosphokinase: RGUI_1407.
1-(5'-Phosphoribosyl)-5-amino-4-imidazolecarboxamide <=> 5-Amino-4-imidazolecarboxyamide. 1-(5'-Phosphoribosyl)-5-amino-4-imidazolecarboxamide + Diphosphate <=> 5-Amino-4-imidazolecarboxyamide + 5-Phospho-alpha-D-ribose 1-diphosphate (R04378, EC 2.4.2.7). Catalysed by adenine phosphoribosyltransferase: RGUI_2912, RGUI_4356.
AMP => Adenine. AMP + H2O <=> Adenine + D-Ribose 5-phosphate (R00182, EC 3.2.2.4). Catalysed by AMP nucleosidase: RGUI_2670.
Adenine => Hypoxanthine. Adenine + H2O <=> Hypoxanthine + Ammonia (R01244, EC 3.5.4.2). Catalysed by adenine deaminase: RGUI_2688.
Hypoxanthine => IMP. IMP + Diphosphate <=> Hypoxanthine + 5-Phospho-alpha-D-ribose 1-diphosphate (R01132, EC 2.4.2.8). Catalysed by hypoxanthine phosphoribosyltransferase: RGUI_4023.
Adenine <=> Deoxyadenosine. Deoxyadenosine + Orthophosphate <=> Adenine + 2-Deoxy-D-ribose 1-phosphate (R02557, EC 2.4.2.1). Catalysed by purine-nucleoside phosphorylase: RGUI_0612.
dAMP <=> dADP. ATP + dAMP <=> ADP + dADP (R01547, EC 2.7.4.3). Catalysed by adenylate kinase: RGUI_1363.
dAMP <=> Deoxyadenosine. dAMP + H2O <=> Deoxyadenosine + Orthophosphate (R02088, EC 3.1.3.5, 3.1.3.89). Catalysed by 5'/3'-nucleotidase: RGUI_1853; 5'-nucleotidase: RGUI_2436; 5'-nucleotidase / UDP-sugar diphosphatase: RGUI_0726.
Deoxyadenosine => Deoxyinosine. Deoxyadenosine + H2O <=> Deoxyinosine + Ammonia (R02556, EC 3.5.4.4). Catalysed by adenosine deaminase: RGUI_0928.
Deoxyinosine <=> Hypoxanthine. Deoxyinosine + Orthophosphate <=> Hypoxanthine + 2-Deoxy-D-ribose 1-phosphate (R02748, EC 2.4.2.1). Catalysed by purine-nucleoside phosphorylase: RGUI_0612.
AMP <=> Adenine. AMP + Diphosphate <=> Adenine + 5-Phospho-alpha-D-ribose 1-diphosphate (R00190, EC 2.4.2.7). Catalysed by adenine phosphoribosyltransferase: RGUI_2912, RGUI_4356.
Adenosine <=> Adenine. Adenosine + Orthophosphate <=> Adenine + alpha-D-Ribose 1-phosphate (R01561, EC 2.4.2.1). Catalysed by purine-nucleoside phosphorylase: RGUI_0612; purine-nucleoside/S-methyl-5'-thioadenosine phosphorylase / adenosine deaminase: RGUI_4027.
Xanthine => Xanthosine 5'-phosphate. Xanthosine 5'-phosphate + Diphosphate <=> Xanthine + 5-Phospho-alpha-D-ribose 1-diphosphate (R02142, EC 2.4.2.22, 2.4.2.8). Catalysed by hypoxanthine phosphoribosyltransferase: RGUI_4023; xanthine phosphoribosyltransferase: RGUI_1492.
Xanthosine 5'-phosphate => Xanthosine. Xanthosine 5'-phosphate + H2O <=> Xanthosine + Orthophosphate (R02719, EC 3.1.3.5). Catalysed by 5'/3'-nucleotidase: RGUI_1853; 5'-nucleotidase / UDP-sugar diphosphatase: RGUI_0726.
Xanthosine <=> Xanthine. Xanthosine + Orthophosphate <=> Xanthine + alpha-D-Ribose 1-phosphate (R02297, EC 2.4.2.1). Catalysed by purine-nucleoside phosphorylase: RGUI_0612.
(S)-Allantoin <=> (R)(-)-Allantoin (R03925, EC 5.1.99.3). Catalysed by allantoin racemase: RGUI_1333.
(S)-Ureidoglycine => (S)-Ureidoglycolate. (S)-Ureidoglycine + H2O <=> (S)-Ureidoglycolate + Ammonia (R05554, EC 3.5.3.26). Catalysed by (S)-ureidoglycine aminohydrolase: RGUI_3394.
(S)-Ureidoglycolate <=> Urea + Glyoxylate. (S)-Ureidoglycolate <=> Glyoxylate + Urea (R00776, EC 4.3.2.3). Catalysed by ureidoglycolate lyase: RGUI_3395.
Urea => HCO3- + Ammonia. Urea + 2 H2O <=> HCO3- + 2 Ammonia (R13420, EC 3.5.1.5). Catalysed by urease subunit alpha: RGUI_3409; urease subunit beta: RGUI_3406; urease subunit gamma: RGUI_3404.
ATP => AMP. ATP + H2O <=> AMP + Diphosphate (R00087, EC 3.6.1.9). Catalysed by nucleoside triphosphate diphosphatase: RGUI_1522.
3',5'-Cyclic AMP => AMP. 3',5'-Cyclic AMP + H2O <=> AMP (R00191, EC 3.1.4.53). Catalysed by 3',5'-cyclic-AMP phosphodiesterase: RGUI_0886, RGUI_0900, RGUI_1698.
Guanine => GMP. GMP + Diphosphate <=> Guanine + 5-Phospho-alpha-D-ribose 1-diphosphate (R01229, EC 2.4.2.22, 2.4.2.8). Catalysed by hypoxanthine phosphoribosyltransferase: RGUI_4023; xanthine phosphoribosyltransferase: RGUI_1492.
dGTP => dGMP. dGTP + H2O <=> dGMP + Diphosphate (R01855, EC 3.6.1.-). Catalysed by XTP/dITP diphosphohydrolase: RGUI_2469.
dGMP <=> Deoxyguanosine. dGMP + H2O <=> Deoxyguanosine + Orthophosphate (R01968, EC 3.1.3.5, 3.1.3.89). Catalysed by 5'/3'-nucleotidase: RGUI_1853; 5'-nucleotidase: RGUI_2436; 5'-nucleotidase / UDP-sugar diphosphatase: RGUI_0726.
dGMP <=> dGDP. ATP + dGMP <=> ADP + dGDP (R02090, EC 2.7.4.8). Catalysed by guanylate kinase: RGUI_0295.
N6-Succino-2-amino-2'-deoxyadenylate => dZMP. N6-Succino-2-amino-2'-deoxyadenylate <=> dZMP + Fumarate (R12851, EC 4.3.2.2). Catalysed by adenylosuccinate lyase: RGUI_0340.
dZMP => dZDP. dZMP + ATP <=> dZDP + ADP (R12852, EC 2.7.4.8). Catalysed by guanylate kinase: RGUI_0295.
dZDP => dZTP. dZDP + ATP <=> dZTP + ADP (R12853, EC 2.7.4.6). Catalysed by nucleoside-diphosphate kinase: RGUI_1501.
Deoxyguanosine <=> Guanine. Deoxyguanosine + Orthophosphate <=> Guanine + 2-Deoxy-D-ribose 1-phosphate (R01969, EC 2.4.2.1). Catalysed by purine-nucleoside phosphorylase: RGUI_0612.
dGTP => Deoxyguanosine. dGTP + H2O <=> Deoxyguanosine + Triphosphate (R01856, EC 3.1.5.1). Catalysed by dGTPase: RGUI_0764.
GTP => GMP. GTP + H2O <=> GMP + Diphosphate (R00426, EC 3.6.1.9). Catalysed by nucleoside triphosphate diphosphatase: RGUI_1522.
GTP => Guanosine 3'-diphosphate 5'-triphosphate. ATP + GTP <=> AMP + Guanosine 3'-diphosphate 5'-triphosphate (R00429, EC 2.7.6.5). Catalysed by GTP diphosphokinase / guanosine-3',5'-bis(diphosphate) 3'-diphosphatase: RGUI_0333, RGUI_2875.
Guanosine 3'-diphosphate 5'-triphosphate <=> Guanosine 3',5'-bis(diphosphate). Guanosine 3'-diphosphate 5'-triphosphate + H2O <=> Guanosine 3',5'-bis(diphosphate) + Orthophosphate (R03409, EC 3.6.1.11, 3.6.1.40). Catalysed by exopolyphosphatase / guanosine-5'-triphosphate,3'-diphosphate pyrophosphatase: RGUI_1736, RGUI_3658.
Guanosine 3',5'-bis(diphosphate) <=> GDP. Guanosine 3',5'-bis(diphosphate) + H2O <=> GDP + Diphosphate (R00336, EC 3.1.7.2). Catalysed by GTP diphosphokinase / guanosine-3',5'-bis(diphosphate) 3'-diphosphatase: RGUI_0333, RGUI_2875.
IDP <=> ITP. ATP + IDP <=> ADP + ITP (R00722, EC 2.7.4.6). Catalysed by nucleoside-diphosphate kinase: RGUI_1501.
ITP => IMP. ITP + H2O <=> IMP + Diphosphate (R00720, EC 3.6.1.66). Catalysed by XTP/dITP diphosphohydrolase: RGUI_2469; nucleoside triphosphate diphosphatase: RGUI_1522.
ADP-ribose => D-Ribose 5-phosphate. ADP-ribose + H2O <=> AMP + D-Ribose 5-phosphate (R01054, EC 3.6.1.13, 3.6.1.-). Catalysed by ADP-ribose diphosphatase: RGUI_1022.
alpha-D-Ribose 1-phosphate <=> D-Ribose 5-phosphate (R01057, EC 5.4.2.2, 5.4.2.7). Catalysed by phosphoglucomutase: RGUI_1793; phosphopentomutase: RGUI_0929.
XTP => Xanthosine 5'-phosphate. XTP + H2O <=> Xanthosine 5'-phosphate + Diphosphate (R02720, EC 3.6.1.66). Catalysed by XTP/dITP diphosphohydrolase: RGUI_2469.
dIDP <=> dITP. ATP + dIDP <=> ADP + dITP (R03530, EC 2.7.4.6). Catalysed by nucleoside-diphosphate kinase: RGUI_1501.
dITP => 2'-Deoxyinosine 5'-phosphate. dITP + H2O <=> 2'-Deoxyinosine 5'-phosphate + Diphosphate (R03531, EC 3.6.1.66). Catalysed by XTP/dITP diphosphohydrolase: RGUI_2469.
2',3'-Cyclic AMP => 3'-AMP. 2',3'-Cyclic AMP + H2O <=> 3'-AMP (R03537, EC 3.1.4.16). Catalysed by 2',3'-cyclic-nucleotide 2'-phosphodiesterase / 3'-nucleotidase: RGUI_1254; 2',3'-cyclic-nucleotide 2'-phosphodiesterase: RGUI_3791.
3'-AMP => Adenosine. 3'-AMP + H2O <=> Adenosine + Orthophosphate (R01562, EC 3.1.3.6). Catalysed by 2',3'-cyclic-nucleotide 2'-phosphodiesterase / 3'-nucleotidase: RGUI_1254; 5'/3'-nucleotidase: RGUI_1853.
2',3'-Cyclic GMP => Guanosine 3'-phosphate. 2',3'-Cyclic GMP + H2O <=> Guanosine 3'-phosphate (R05135, EC 3.1.4.16). Catalysed by 2',3'-cyclic-nucleotide 2'-phosphodiesterase / 3'-nucleotidase: RGUI_1254; 2',3'-cyclic-nucleotide 2'-phosphodiesterase: RGUI_3791.
Guanosine 3'-phosphate => Guanosine. Guanosine 3'-phosphate + H2O <=> Guanosine + Orthophosphate (R02148, EC 3.1.3.6). Catalysed by 2',3'-cyclic-nucleotide 2'-phosphodiesterase / 3'-nucleotidase: RGUI_1254; 5'/3'-nucleotidase: RGUI_1853.
Sulfate => Adenylyl sulfate. ATP + Sulfate <=> Diphosphate + Adenylyl sulfate (R00529, EC 2.7.7.4). Catalysed by sulfate adenylyltransferase: RGUI_2130.

Modules complete in this genome
De novo purine biosynthesis, PRPP + glutamine => IMP (M00048)
Adenine ribonucleotide biosynthesis, IMP => ADP,ATP (M00049)
Guanine ribonucleotide biosynthesis, IMP => GDP,GTP (M00050)
PRPP biosynthesis, ribose-5P => PRPP (M00005)
Adenine ribonucleotide degradation, AMP => Urate (M00958)
